Organism: Thiobacillus denitrificans ATCC 25259, genome GCF_000012745.1 (Betaproteobacteria); 8 of 24 orthologous groups of one pathway present.

- CysG, Uroporphyrinogen-III C-methyltransferase (COG0007; EC 2.1.1.107): TBD_RS12405 (WP_011312983.1, 479 aa)
  uroporphyrinogen III + 2 S-adenosyl-L-methionine = precorrin-2 + 2 S-adenosyl-L-homocysteine + H(+)
- CobB, Cobyrinic acid a,c-diamide synthase (COG1797; EC 6.3.5.9;EC6.3.5.11): TBD_RS12415 (WP_041432766.1, 456 aa)
  hydrogenobyrinate + 2 L-glutamine + 2 ATP + 2 H2O = hydrogenobyrinate a,c-diamide + 2 L-glutamate + 2 ADP + 2 phosphate + 2 H(+); cob(II)yrinate + 2 L-glutamine + 2 ATP + 2 H2O = cob(II)yrinate a,c diamide + 2 L-glutamate + 2 ADP + 2 phosphate + 2 H(+)
- BtuR, ATP:corrinoid adenosyltransferase (COG2109; EC 2.5.1.17): TBD_RS13625 (WP_011313230.1, 202 aa)
  (1) 2 cob(II)alamin + reduced [electron-transfer flavoprotein] + 2 ATP = 2 adenosylcob(III)alamin + 2 triphosphate + oxidized [electron-transfer flavoprotein] + 3 H(+). (2) 2 cob(II)yrinate a,c diamide + reduced [electron-transfer flavoprotein] + 2 ATP = 2 adenosylcob(III)yrinate a,c-diamide + 2 triphosphate + oxidized [electron-transfer flavoprotein] + 3 H(+)
- CobQ, Cobyric acid synthase (COG1492; EC 6.3.5.10): TBD_RS13605 (WP_202943242.1, 482 aa)
  adenosylcob(III)yrinate a,c-diamide + 4 L-glutamine + 4 ATP + 4 H2O = adenosylcob(III)yrate + 4 L-glutamate + 4 ADP + 4 phosphate + 4 H(+)
- CbiB, Cobalamin biosynthesis protein CobD/CbiB (COG1270; EC 6.3.1.10): TBD_RS05265 (WP_011311556.1, 305 aa), TBD_RS13615 (WP_011313228.1, 310 aa)
  (1) (R)-1-aminopropan-2-yl phosphate + adenosylcob(III)yrate + ATP = adenosylcob(III)inamide phosphate + ADP + phosphate + H(+). (2) (R)-1-aminopropan-2-ol + adenosylcob(III)yrate + ATP = adenosylcob(III)inamide + ADP + phosphate + H(+)
- CobU, Adenosyl cobinamide kinase/adenosyl cobinamide phosphate guanylyltransferase (COG2087; EC 2.7.7.62;EC 2.7.1.156): TBD_RS13600 (WP_011313225.1, 172 aa)
  adenosylcob(III)inamide phosphate + GTP + H(+) = adenosylcob(III)inamide-GDP + diphosphate; (1) adenosylcob(III)inamide + GTP = adenosylcob(III)inamide phosphate + GDP + H(+). (2) adenosylcob(III)inamide + ATP = adenosylcob(III)inamide phosphate + ADP + H(+)
- CobS, Cobalamin synthase CobS (adenosylcobinamide-GDP ribazoletransferase) (COG0368; EC 2.7.8.26): TBD_RS13585 (WP_238376461.1, 237 aa)
  (1) alpha-ribazole + adenosylcob(III)inamide-GDP = adenosylcob(III)alamin + GMP + H(+). (2) alpha-ribazole 5'-phosphate + adenosylcob(III)inamide-GDP = adenosylcob(III)alamin 5'-phosphate + GMP + H(+)
- CobT, NaMN:DMB phosphoribosyltransferase (COG2038; EC 2.4.2.21): TBD_RS13595 (WP_011313224.1, 348 aa)
  5,6-dimethylbenzimidazole + nicotinate beta-D-ribonucleotide = alpha-ribazole 5'-phosphate + nicotinate + H(+)
Not found in this genome: CobF (COG2243), CobJ (COG1010), CobM (COG2875), CobK (COG2099), CobL (COG2241), CobL (COG2242), CobH (COG2082), CobN (COG1429), CobT2 (COG4547), PduO (COG2096), CobY (COG2266), CbiK (COG4822), SirB (COG2138), CbiG (COG2073), CbiD (COG1903), CbiZ (COG1865)

Pathway or system: Cobalamine/B12 biosynthesis.
